Biotin metabolism in Paraburkholderia fungorum
Subsystem of Paraburkholderia_fungorum_MAG_06_testmultiplegenomes (TheMEMOLab/SalmonMicrobialGenomeAtlas_SMGA), a genome-scale metabolic model of Paraburkholderia fungorum. It holds 5 reactions and 4 genes.
The model file names no subsystems; reactions are grouped by the subsystem or pathway that their identifiers have in BiGG, VMH, KEGG or MetaCyc, so a group may be only a fragment of its pathway.

1. biotin CoA ligase AMP forming (R_rxn00792), EC 6.2.1.11, 6.3.4.10, 6.3.4.11
   ATP + Biotin => Diphosphate + Biotinyl 5 AMP  (cytosol)
   Genes: Paraburkholderia_fungorum_MAG_06__testmultiplegenomes.RAST.CDS.922

2. Biotinyl 5 AMP apo carboxylase ligase AMP forming (R_rxn06864), EC 6.3.4.10, 6.3.4.11, 6.3.4.15
   Biotinyl 5 AMP + Apocarboxylase (Lys residue) <=> H+ + AMP + Holocarboxylase (biotin covalent bound to Lys residue of apoC)  (cytosol)
   Genes: Paraburkholderia_fungorum_MAG_06__testmultiplegenomes.RAST.CDS.922

3. 6 Carboxyhexanoyl CoA L alanine C carboxyhexanoyltransferase decarboxylating (R_rxn02297), EC 2.3.1.47
   H+ + L-Alanine + Pimeloyl-CoA => CO2 + CoA + 8-Amino-7-oxononanoate  (cytosol)
   Genes: Paraburkholderia_fungorum_MAG_06__testmultiplegenomes.RAST.CDS.484

4. S Adenosyl L methionine 8 amino 7 oxononanoate aminotransferase (R_rxn02312), EC 2.6.1.62
   S-Adenosyl-L-methionine + 8-Amino-7-oxononanoate <=> S-Adenosyl-4-methylthio-2-oxobutanoate + 7,8-Diaminononanoate  (cytosol)
   Genes: Paraburkholderia_fungorum_MAG_06__testmultiplegenomes.RAST.CDS.483

5. 7 8 Diaminononanoate carbon dioxide cyclo ligase (R_rxn02277), EC 6.3.3.3
   ATP + CO2 + 7,8-Diaminononanoate => 3 H+ + ADP + Phosphate + Dethiobiotin  (cytosol)
   Genes: Paraburkholderia_fungorum_MAG_06__testmultiplegenomes.RAST.CDS.485

Genes: Paraburkholderia_fungorum_MAG_06__testmultiplegenomes.RAST.CDS.922, Paraburkholderia_fungorum_MAG_06__testmultiplegenomes.RAST.CDS.485, Paraburkholderia_fungorum_MAG_06__testmultiplegenomes.RAST.CDS.484, Paraburkholderia_fungorum_MAG_06__testmultiplegenomes.RAST.CDS.483